A KEGG organism pathway
Organism: Ahaetulla prasina (Asian vine snake) (Eukaryotes > Animals > Reptiles > Squamata)
Derived from the reference map by orthology, which does not show that the pathway is active here.

Reaction sequence 1 (genes listed for only part of it)
(1) L-Aspartate => Iminoaspartate. Reaction R00481 or R07410 or R07407. No gene is listed for this step.
(2) Iminoaspartate => Quinolinate. Reaction R04292. No gene is listed for this step.
(3) Quinolinate => Nicotinate D-ribonucleotide. Nicotinate D-ribonucleotide + Diphosphate + CO2 <=> Quinolinate + 5-Phospho-alpha-D-ribose 1-diphosphate (R03348, EC 2.4.2.19). Catalysed by nicotinate-nucleotide pyrophosphorylase (carboxylating): QPRT (131196568).
(4) Nicotinate D-ribonucleotide <=> Deamino-NAD+. ATP + Nicotinate D-ribonucleotide <=> Diphosphate + Deamino-NAD+ (R03005, EC 2.7.7.1, 2.7.7.18). Catalysed by nicotinamide mononucleotide adenylyltransferase: NMNAT1 (131187035), NMNAT2 (131194815), NMNAT3 (131200872).
(5) Deamino-NAD+ => NAD+. ATP + Deamino-NAD+ + L-Glutamine + H2O <=> AMP + Diphosphate + NAD+ + L-Glutamate (R00257, EC 6.3.5.1). Catalysed by NAD+ synthase (glutamine-hydrolysing): NADSYN1 (131187142).

Further reactions
- Nicotinate D-ribonucleotide <=> Nicotinate. Nicotinate D-ribonucleotide + Diphosphate + ADP + Orthophosphate <=> Nicotinate + 5-Phospho-alpha-D-ribose 1-diphosphate + ATP + H2O + H+ (R01724, EC 6.3.4.21). Catalysed by nicotinate phosphoribosyltransferase: NAPRT (131194366).
- Nicotinate D-ribonucleotide => Nicotinate D-ribonucleoside. Nicotinate D-ribonucleotide + H2O <=> Nicotinate D-ribonucleoside + Orthophosphate (R03346, EC 3.1.3.5). Catalysed by 5'-nucleotidase: NT5M (131185215), 131185334, NT5C (131190072), NT5C1B (131196404), NT5C2 (131201098), 131203746, NT5C1A (131204746); 5'-nucleotidase: NT5E (131194510).
- Nicotinate D-ribonucleoside <=> Nicotinate. Nicotinate D-ribonucleoside + Orthophosphate <=> Nicotinate + alpha-D-Ribose 1-phosphate + H+ (R02295, EC 2.4.2.1). Catalysed by purine-nucleoside phosphorylase: PNP (131198375).
- Nicotinate D-ribonucleoside => Nicotinate D-ribonucleotide. Nicotinate D-ribonucleotide + ADP <=> Nicotinate D-ribonucleoside + ATP (R03347, EC 2.7.1.173). Catalysed by nicotinamide/nicotinate riboside kinase: 131184805, NMRK2 (131188452).
- Deamino-NAD+ => Nicotinate D-ribonucleotide. Deamino-NAD+ + H2O <=> AMP + Nicotinate D-ribonucleotide (R03004, EC 3.6.1.22, 3.6.1.9). Catalysed by ectonucleotide pyrophosphatase/phosphodiesterase family member 1/3: ENPP1 (131192513), ENPP3 (131192523); NAD+ diphosphatase: NUDT13 (131200933).
- NAD+ => Nicotinamide. NAD+ + H2O <=> Nicotinamide + ADP-ribose (R00102, EC 3.2.2.6). Catalysed by ADP-ribosyl cyclase 1: 131203278; NAD(+) hydrolase SARM1: SARM1 (131188574).
- Nicotinamide => 1-Methylnicotinamide. S-Adenosyl-L-methionine + Nicotinamide + H+ <=> S-Adenosyl-L-homocysteine + 1-Methylnicotinamide (R01269, EC 2.1.1.1). Catalysed by nicotinamide N-methyltransferase: 131203703, 131203774, 131203783, 131203979, 131203980, 131203982, 131204024.
- 1-Methylnicotinamide => N1-Methyl-4-pyridone-5-carboxamide. 1-Methylnicotinamide + Oxygen + H2O <=> N1-Methyl-4-pyridone-5-carboxamide + Hydrogen peroxide + H+ (R04085, EC 1.2.3.1). Catalysed by aldehyde oxidase: AOX1 (131200566).
- 1-Methylnicotinamide => N1-Methyl-2-pyridone-5-carboxamide. 1-Methylnicotinamide + Oxygen + H2O <=> N1-Methyl-2-pyridone-5-carboxamide + Hydrogen peroxide + H+ (R08408, EC 1.2.3.1). Catalysed by aldehyde oxidase: AOX1.
- NAD+ => Nicotinamide D-ribonucleotide. NAD+ + H2O <=> AMP + Nicotinamide D-ribonucleotide (R00103, EC 3.6.1.22, 3.6.1.9). Catalysed by ectonucleotide pyrophosphatase/phosphodiesterase family member 1/3: ENPP1, ENPP3; NAD+ diphosphatase: NUDT13.
- Nicotinamide D-ribonucleotide <=> NAD+. ATP + Nicotinamide D-ribonucleotide <=> Diphosphate + NAD+ (R00137, EC 2.7.7.1, 2.7.7.18). Catalysed by nicotinamide mononucleotide adenylyltransferase: NMNAT1, NMNAT2, NMNAT3.
- NAD+ => NADP+. ATP + NAD+ <=> ADP + NADP+ (R00104, EC 2.7.1.23). Catalysed by NAD+ kinase: NADK (131186948), NADK2 (131191717).
- NADP+ => Nicotinamide. NADP+ + Nicotinate <=> Nicotinamide + Nicotinic acid adenine dinucleotide phosphate (R00119, EC 2.4.99.20). Catalysed by ADP-ribosyl cyclase 1: 131203278.
- NAD+ => Nicotinamide. NAD+ + Histone N6-acetyl-L-lysine + H2O <=> Nicotinamide + Histone-L-lysine + O-Acetyl-ADP-ribose + H+ (R10633, EC 2.3.1.286). Catalysed by NAD-dependent protein deacetylase sirtuin 1: SIRT1 (131200792); NAD-dependent protein deacetylase sirtuin 2: SIRT2 (131204166); NAD-dependent protein deacetylase sirtuin 3: SIRT3 (131184523); NAD-dependent protein deacetylase/lipoamidase sirtuin 4: SIRT4 (131185786); NAD-dependent protein deacetylase sirtuin 5: SIRT5 (131196237); NAD-dependent protein deacetylase sirtuin 6: SIRT6 (131188392); NAD-dependent protein deacetylase sirtuin 7: SIRT7 (131193660).
- NAD+ => Nicotinamide. NAD+ + Protein N6-acetyl-L-lysine + H2O <=> Nicotinamide + Protein lysine + O-Acetyl-ADP-ribose + H+ (R10634, EC 2.3.1.286). Catalysed by NAD-dependent protein deacetylase sirtuin 1: SIRT1; NAD-dependent protein deacetylase sirtuin 2: SIRT2; NAD-dependent protein deacetylase sirtuin 3: SIRT3; NAD-dependent protein deacetylase/lipoamidase sirtuin 4: SIRT4; NAD-dependent protein deacetylase sirtuin 5: SIRT5; NAD-dependent protein deacetylase sirtuin 6: SIRT6; NAD-dependent protein deacetylase sirtuin 7: SIRT7.
- NAD+ <=> NADP+. NADPH + NAD+ + H+ <=> NADP+ + NADH + H+ (R13176, EC 7.1.1.1). Catalysed by proton-translocating NAD(P)+ transhydrogenase: NNT (131184793).
- Nicotinamide D-ribonucleotide <=> Nicotinamide. Nicotinamide D-ribonucleotide + Diphosphate <=> Nicotinamide + 5-Phospho-alpha-D-ribose 1-diphosphate (R01271, EC 2.4.2.12). Catalysed by nicotinamide phosphoribosyltransferase: NAMPT (131201926).
- Nicotinamide D-ribonucleotide => Nicotinamide-beta-riboside. Nicotinamide D-ribonucleotide + H2O <=> Nicotinamide-beta-riboside + Orthophosphate (R02323, EC 3.1.3.5). Catalysed by 5'-nucleotidase: NT5M, 131185334, NT5C, NT5C1B, NT5C2, 131203746, NT5C1A; 5'-nucleotidase: NT5E.
- Nicotinamide-beta-riboside <=> Nicotinamide. Nicotinamide-beta-riboside + Orthophosphate <=> Nicotinamide + alpha-D-Ribose 1-phosphate (R02294, EC 2.4.2.1). Catalysed by purine-nucleoside phosphorylase: PNP.
- Nicotinamide-beta-riboside => Nicotinamide D-ribonucleotide. ATP + Nicotinamide-beta-riboside <=> ADP + Nicotinamide D-ribonucleotide (R02324, EC 2.7.1.22). Catalysed by nicotinamide/nicotinate riboside kinase: 131184805, NMRK2.

This pathway is Nicotinate and nicotinamide metabolism - Ahaetulla prasina (Asian vine snake).
KEGG pathway apri00760
Class: Metabolism > Metabolism of cofactors and vitamins

Modules complete in this genome
- NAD biosynthesis, tryptophan => quinolinate => NAD (M00912)
